# Central carbon metabolism in cancer - Hylobates moloch (silvery gibbon)
KEGG pathway hmh05230
Organism: Hylobates moloch (silvery gibbon) (Eukaryotes > Animals > Mammals > Primates)
Genes are placed on KEGG's reference pathway by orthology. The organism may not use every step.
Class: Human Diseases > Cancer: overview

## Interactions and regulation (reference wiring, genes placed by orthology)
* TP53 indirectly activates SCO2.
* SIRT6 inhibits MYC and HIF1A.
* KIT group (KIT, MET, RET, EGFR, ERBB2, NTRK1, NTRK3, PDGFRA, PDGFRB, FGFR1, FGFR2, FGFR3, FLT3) indirectly activates HRAS/KRAS/NRAS.
* HRAS/KRAS/NRAS activates RAF1.
* RAF1 activates MAP2K1/MAP2K2/116814342 [MAP2K2] by phosphorylation.
* MAP2K1/MAP2K2/116814342 [MAP2K2] activates MAPK1/MAPK3 by phosphorylation.
* MAPK1/MAPK3 activates MYC by phosphorylation.
* MYC induces expression of GLS2/GLS, SLC1A5/116478294 [SLC1A5], SLC2A2, 116463710 [SLC2A1]/116463723 [SLC2A1], HKDC1 group (HKDC1, HK1, HK3, HK2), PGAM1/PGAM2/116468991 [PGAM], PKM/116467945 [PK] and LDHB group (LDHB, LDHAL6A, LDHC, LDHA, 116458666 [LDH], 116463535 [LDH], 116463754 [LDH], 116476846 [LDH]).
* TP53 has lost its interaction with SCO2.
* TP53 has lost its interaction with G6PD and SLC2A2/116463710 [SLC2A1]/116463723 [SLC2A1].
* SIRT6 has lost its interaction with MYC and HIF1A.
* HIF1A induces expression of 116463710 [SLC2A1]/116463723 [SLC2A1], HKDC1 group, PGAM1/PGAM2/116468991 [PGAM], LDHB group, PKM/116467945 [PK], PFKM/PFKP/PFKL and PDK1.
* EGFR indirectly activates PIK3CB group (PIK3CB, PIK3CA, PIK3CD, PIK3R1, PIK3R3, PIK3R2).
* PIK3CB group indirectly activates AKT3/AKT2/AKT1.
* AKT3/AKT2/AKT1 indirectly activates MTOR.
* MTOR indirectly activates HIF1A and SLC7A5.
* ERBB2 indirectly activates PIK3CB group.
* MET indirectly activates PIK3CB group.
* TP53 has lost its interaction with TIGAR and PTEN/116484246 [PTEN].
* PDK1 inhibits PDHA2/PDHA1/PDHB.

## Genes
* 116458666: L-lactate dehydrogenase A chain-like isoform X1 [K00016; EC 1.1.1.27]
* 116463535: L-lactate dehydrogenase A-like 6B [K00016; EC 1.1.1.27]
* 116463754: L-lactate dehydrogenase A-like 6B [K00016; EC 1.1.1.27]
* LDHB (116472768): L-lactate dehydrogenase B chain isoform X1 [K00016; EC 1.1.1.27]
* LDHAL6A (116476449): L-lactate dehydrogenase A-like 6A isoform X1 [K00016; EC 1.1.1.27]
* LDHC (116476451): L-lactate dehydrogenase C chain [K00016; EC 1.1.1.27]
* LDHA (116476452): L-lactate dehydrogenase A chain isoform X2 [K00016; EC 1.1.1.27]
* 116476846: LOW QUALITY PROTEIN: L-lactate dehydrogenase A chain-like [K00016; EC 1.1.1.27]
* 116471056: LOW QUALITY PROTEIN: isocitrate dehydrogenase [NADP] cytoplasmic-like [K00031; EC 1.1.1.42]
* IDH2 (116482478): isocitrate dehydrogenase [NADP], mitochondrial [K00031; EC 1.1.1.42]
* IDH1 (116810376): isocitrate dehydrogenase [NADP] cytoplasmic [K00031; EC 1.1.1.42]
* G6PD (116811227): glucose-6-phosphate 1-dehydrogenase [K00036; EC 1.1.1.49, 1.1.1.363]
* PDHA2 (116457605): pyruvate dehydrogenase E1 component subunit alpha, testis-specific form, mitochondrial [K00161; EC 1.2.4.1]
* PDHA1 (116812281): pyruvate dehydrogenase E1 component subunit alpha, somatic form, mitochondrial [K00161; EC 1.2.4.1]
* PDHB (116469174): pyruvate dehydrogenase E1 component subunit beta, mitochondrial [K00162; EC 1.2.4.1]
* HKDC1 (116458837): hexokinase HKDC1 isoform X1 [K00844; EC 2.7.1.1]
* HK1 (116458853): hexokinase-1 isoform X2 [K00844; EC 2.7.1.1]
* HK3 (116471905): hexokinase-3 [K00844; EC 2.7.1.1]
* HK2 (116483233): hexokinase-2 isoform X1 [K00844; EC 2.7.1.1]
* PFKM (116461895): ATP-dependent 6-phosphofructokinase, muscle type isoform X3 [K00850; EC 2.7.1.11]
* PFKP (116474475): ATP-dependent 6-phosphofructokinase, platelet type [K00850; EC 2.7.1.11]
* PFKL (116482273): ATP-dependent 6-phosphofructokinase, liver type [K00850; EC 2.7.1.11]
* 116467945: pyruvate kinase PKM-like [K00873; EC 2.7.1.40]
* PKM (116481819): pyruvate kinase PKM isoform X2 [K00873; EC 2.7.1.40]
* PIK3CB (116462105): phosphatidylinositol 4,5-bisphosphate 3-kinase catalytic subunit beta isoform isoform X1 [K00922; EC 2.7.1.153]
* PIK3CA (116481263): phosphatidylinositol 4,5-bisphosphate 3-kinase catalytic subunit alpha isoform isoform X1 [K00922; EC 2.7.1.153]
* PIK3CD (116812889): phosphatidylinositol 4,5-bisphosphate 3-kinase catalytic subunit delta isoform isoform X1 [K00922; EC 2.7.1.153]
* PTEN (116457897): phosphatidylinositol 3,4,5-trisphosphate 3-phosphatase and dual-specificity protein phosphatase PTEN isoform X2 [K01110; EC 3.1.3.16, 3.1.3.48, 3.1.3.67]
* 116484246: phosphatidylinositol 3,4,5-trisphosphate 3-phosphatase and dual-specificity protein phosphatase PTEN-like [K01110; EC 3.1.3.16, 3.1.3.48, 3.1.3.67]
* GLS2 (116480904): glutaminase liver isoform, mitochondrial isoform X1 [K01425; EC 3.5.1.2]
* GLS (116810531): glutaminase kidney isoform, mitochondrial isoform X1 [K01425; EC 3.5.1.2]
* PGAM1 (116456580): phosphoglycerate mutase 1 [K01834; EC 5.4.2.11]
* 116468991: phosphoglycerate mutase 1-like [K01834; EC 5.4.2.11]
* PGAM2 (116812498): phosphoglycerate mutase 2 [K01834; EC 5.4.2.11]
* PIK3R1 (116462749): phosphatidylinositol 3-kinase regulatory subunit alpha isoform X1 [K02649]
* PIK3R3 (116473104): phosphatidylinositol 3-kinase regulatory subunit gamma isoform X2 [K02649]
* PIK3R2 (116478691): phosphatidylinositol 3-kinase regulatory subunit beta [K02649]
* HRAS (116466571): GTPase HRas isoform X3 [K02833]
* NTRK1 (116467918): high affinity nerve growth factor receptor [K03176; EC 2.7.10.1]
* EGFR (116812436): epidermal growth factor receptor [K04361; EC 2.7.10.1]
* FGFR1 (116462129): fibroblast growth factor receptor 1 isoform X1 [K04362; EC 2.7.10.1]
* PDGFRA (116467343): platelet-derived growth factor receptor alpha [K04363; EC 2.7.10.1]
* RAF1 (116466754): RAF proto-oncogene serine/threonine-protein kinase isoform X1 [K04366; EC 2.7.11.1]
* MAP2K1 (116482295): dual specificity mitogen-activated protein kinase kinase 1 [K04368; EC 2.7.12.2]
* MAP2K2 (116483548): dual specificity mitogen-activated protein kinase kinase 2 [K04369; EC 2.7.12.2]
* 116814342: dual specificity mitogen-activated protein kinase kinase 2-like [K04369; EC 2.7.12.2]
* MAPK1 (116459126): mitogen-activated protein kinase 1 [K04371; EC 2.7.11.24]
* MAPK3 (116470222): mitogen-activated protein kinase 3 [K04371; EC 2.7.11.24]
* MYC (116813588): myc proto-oncogene protein [K04377]
* TP53 (116459052): cellular tumor antigen p53 [K04451]
* AKT3 (116457903): RAC-gamma serine/threonine-protein kinase isoform X1 [K04456; EC 2.7.11.1]
* AKT2 (116480683): RAC-beta serine/threonine-protein kinase [K04456; EC 2.7.11.1]
* AKT1 (116485139): RAC-alpha serine/threonine-protein kinase isoform X1 [K04456; EC 2.7.11.1]
* ERBB2 (116474757): receptor tyrosine-protein kinase erbB-2 isoform X1 [K05083; EC 2.7.10.1]
* PDGFRB (116471711): platelet-derived growth factor receptor beta [K05089; EC 2.7.10.1]
* KIT (116467540): mast/stem cell growth factor receptor Kit isoform X1 [K05091; EC 2.7.10.1]
* FLT3 (116467123): receptor-type tyrosine-protein kinase FLT3 isoform X1 [K05092; EC 2.7.10.1]
* FGFR2 (116482607): fibroblast growth factor receptor 2 isoform X1 [K05093; EC 2.7.10.1]
* FGFR3 (116456707): fibroblast growth factor receptor 3 isoform X5 [K05094; EC 2.7.10.1]
* MET (116814273): hepatocyte growth factor receptor [K05099; EC 2.7.10.1]
* NTRK3 (116482214): NT-3 growth factor receptor isoform X3 [K05101; EC 2.7.10.1]
* RET (116461332): proto-oncogene tyrosine-protein kinase receptor Ret isoform X1 [K05126; EC 2.7.10.1]
* 116478294: neutral amino acid transporter B(0)-like [K05616]
* SLC1A5 (116478301): neutral amino acid transporter B(0) [K05616]
* MTOR (116812918): serine/threonine-protein kinase mTOR isoform X1 [K07203; EC 2.7.11.1]
* 116463710: solute carrier family 2, facilitated glucose transporter member 1 [K07299]
* 116463723: solute carrier family 2, facilitated glucose transporter member 1 [K07299]
* SLC2A2 (116480104): solute carrier family 2, facilitated glucose transporter member 2 [K07593]
* KRAS (116472788): GTPase KRas isoform X1 [K07827]
* NRAS (116469568): GTPase NRas [K07828]
* SLC16A3 (116483910): monocarboxylate transporter 4 [K08180]
* HIF1A (116456139): hypoxia-inducible factor 1-alpha isoform X1 [K08268]
* SIRT3 (116466558): NAD-dependent protein deacetylase sirtuin-3, mitochondrial isoform X1 [K11413; EC 2.3.1.286]
* SIRT6 (116483543): NAD-dependent protein deacylase sirtuin-6 isoform X3 [K11416; EC 2.3.1.286]
* PDK1 (116810656): pyruvate dehydrogenase (acetyl-transferring) kinase isozyme 1, mitochondrial isoform X1 [K12077; EC 2.7.11.2]
* GCK (116812491): hexokinase-4 isoform X1 [K12407; EC 2.7.1.2]
* SLC7A5 (116470726): large neutral amino acids transporter small subunit 1 [K13780]
* TIGAR (116472550): fructose-2,6-bisphosphatase TIGAR [K14634; EC 3.1.3.46]
* SCO2 (116459003): protein SCO2 [K23755]
